Pyridoxal 5'-phosphate biosynthesis in Amycolatopsis camponoti

Class: Cofactor biosynthesis. Proteins placed by automatic annotation (unreviewed entries).

Member: pyridoxal 5'-phosphate synthase (glutamine hydrolyzing) (EC 4.3.3.6). Genes: pdxS (AA23TX_09699, A0A6I8M7N8)
  aldehydo-D-ribose 5-phosphate + D-glyceraldehyde 3-phosphate + L-glutamine = pyridoxal 5'-phosphate + L-glutamate + phosphate + 3 H2O + H(+) [RHEA:31507]
Member: pyridoxal 5'-phosphate synthase (glutamine hydrolyzing) (EC 4.3.3.6); glutaminase (EC 3.5.1.2). Genes: pdxT (AA23TX_09709, A0A6I8M7P7)
  aldehydo-D-ribose 5-phosphate + D-glyceraldehyde 3-phosphate + L-glutamine = pyridoxal 5'-phosphate + L-glutamate + phosphate + 3 H2O + H(+) [RHEA:31507]
  L-glutamine + H2O = L-glutamate + NH4(+) [RHEA:15889]
